Organism: Eurystomus gularis. Proteins placed by automatic annotation (unreviewed entries).

Sub-pathway: (S)-allantoin from urate
Step 1 of 3: factor independent urate hydroxylase (EC 1.7.3.3). Genes: Uox (EURGUL_R12908, A0A7L4DTU3)
  urate + O2 + H2O = 5-hydroxyisourate + H2O2 [RHEA:21368]

Pathway: urate degradation (purine metabolism) in Eurystomus gularis.
